UDP-alpha-D-glucuronate biosynthesis in Bifidobacterium gallicum DSM 20093 = LMG 11596

Class: Nucleotide-sugar biosynthesis. Proteins placed by automatic annotation (unreviewed entries).

Sub-pathway: UDP-alpha-D-glucuronate from UDP-alpha-D-glucose
Step 1 of 1: UDP-glucose 6-dehydrogenase (EC 1.1.1.22). Genes: BGLCM_0683 (D1NRT5)
  UDP-alpha-D-glucose + 2 NAD(+) + H2O = UDP-alpha-D-glucuronate + 2 NADH + 3 H(+) [RHEA:23596]
